Saccharomyces cerevisiae YJM1415

Carbohydrate-active enzymes of this genome, by CAZy family (locus or protein name [GenBank protein]).
Taxonomy ID: 1294366
Lineage: cellular organisms; Eukaryota; Opisthokonta; Fungi; Dikarya; Ascomycota; saccharomyceta; Saccharomycotina; Saccharomycetes; Saccharomycetales; Saccharomycetaceae; Saccharomyces; Saccharomyces cerevisiae
Glycoside Hydrolases (GH) in 50 proteins; GlycosylTransferases (GT) in 67 proteins; Carbohydrate Esterases (CE) in 2 proteins; Auxiliary Activitys (AA) in 6 proteins; Carbohydrate-Binding Modules (CBM) in 15 proteins

GH5 (5): H814_YJM1415B00164 [AJP82421.1]; H814_YJM1415I00180 [AJR49816.1]; H814_YJM1415O00357 (Spr1) [AJU04361.1]; H814_YJM1415D00488 (Exg2) [AJV05700.1]; H814_YJM1415L05129 (Exg1) [AJV62064.1]
GH13 (1): H814_YJM1415G00553 (Ima1) [AJR98591.1]
GH13+GH133 (1): H814_YJM1415P00453 (Gdb1) [AJW05957.1]
GH15 (1): H814_YJM1415I00074 (Sga1) [AJR49720.1]
GH16 (3): H814_YJM1415G00404 (Skn1) [AJR98455.1]; H814_YJM1415G00456 (Crh1) [AJR98499.1]; H814_YJM1415P00426 (Kre6) [AJW05932.1]
GH17 (4): H814_YJM1415G00545 (Scw4) [AJR98583.1]; H814_YJM1415G00548 (Bgl2) [AJR98586.1]; H814_YJM1415G00232 (Scw11) [AJR98298.1]; H814_YJM1415M00464 (Scw10) [AJS91853.1]
GH18 (1): H814_YJM1415D00579 (Cts2) [AJV05784.1]
GH18+CBM19 (1): H814_YJM1415L05116 (Cts1) [AJV62051.1]
GH31 (1): H814_YJM1415B00336 (Rot2) [AJP82588.1]
GH32 (1): H814_YJM1415I00007 (Suc2) [AJR49657.1]
GH37 (2): H814_YJM1415B00109 (Nth2) [AJP82371.1]; H814_YJM1415D00234 (Nth1) [AJV05463.1]
GH38 (1): H814_YJM1415G00107 (Ams1) [AJR98186.1]
GH47 (3): H814_YJM1415J00344 (Mns1) [AJR68662.1]; H814_YJM1415H00268 (Mnl1) [AJU19545.1]; H814_YJM1415L00117 (Mnl2) [AJV61861.1]
GH63 (1): H814_YJM1415G00233 (Cwh41) [AJR98299.1]
GH65 (1): H814_YJM1415P00297 (Ath1) [AJW05815.1]
GH72 (3): H814_YJM1415M00367 (Gas3) [AJS91761.1]; H814_YJM1415O00031 (Gas4) [AJU04068.1]; H814_YJM1415O00135 (Gas5) [AJU04162.1]
GH72+CBM43 (2): H814_YJM1415M00466 (Gas1) [AJS91855.1]; H814_YJM1415L05172 (Gas2) [AJV62098.1]
GH76 (2): H814_YJM1415M00391 (Dfg5) [AJS91785.1]; H814_YJM1415K00177 (Dcw1) [AJS50462.1]
GH81 (2): H814_YJM1415N00398 (Dse4) [AJT27193.1]; H814_YJM1415L00197 (Acf2) [AJV61936.1]
GH132 (5): H814_YJM1415J00097 (Nca3) [AJR68445.1]; H814_YJM1415I00048 (Sim1) [AJR49697.1]; H814_YJM1415M00399 [AJS91792.1]; H814_YJM1415N00259 (Sun4) [AJT27072.1]; H814_YJM1415K00267 (Uth1) [AJS50544.1]
GHnc (5): H814_YJM1415B00187 (Ecm33) [AJP82443.1]; H814_YJM1415C00024 (Sps22) [AJQ33625.1]; H814_YJM1415M00347 [AJS91742.1]; H814_YJM1415D00724 (Sps2) [AJV05922.1]; H814_YJM1415D00288 (Pst1) [AJV05512.1]
GT1 (3): H814_YJM1415B00180 (Alg14) [AJP82436.1]; H814_YJM1415G00213 (Alg13) [AJR98282.1]; H814_YJM1415L05025 (Atg26) [AJV61966.1]
GT2 (5): H814_YJM1415B00145 (Chs2) [AJP82404.1]; H814_YJM1415B00130 (Chs3) [AJP82391.1]; H814_YJM1415N00137 (Chs1) [AJT26953.1]; H814_YJM1415P00452 (Dpm1) [AJW05956.1]; H814_YJM1415P00047 (Alg5) [AJW05574.1]
GT3 (2): H814_YJM1415F00081 (Gsy1) [AJV24022.1]; H814_YJM1415L05089 (Gsy2) [AJV62025.1]
GT4 (3): H814_YJM1415G00195 (Alg2) [AJR98267.1]; H814_YJM1415N00276 (Alg11) [AJT27087.1]; H814_YJM1415P00099 (Spt14) [AJW05624.1]
GT8 (2): H814_YJM1415J00076 (Glg2) [AJR68424.1]; H814_YJM1415O00483 (Gnt1) [AJU04479.1]
GT15 (9): H814_YJM1415B00314 (Ktr3) [AJP82568.1]; H814_YJM1415B00306 (Ktr4) [AJP82560.1]; H814_YJM1415J00074 (Yur1) [AJR68422.1]; H814_YJM1415I00089 (Ktr7) [AJR49733.1]; H814_YJM1415N00299 (Ktr5) [AJT27106.1]; H814_YJM1415K00285 (Ktr2) [AJS50561.1]; H814_YJM1415O00268 (Ktr1) [AJU04279.1]; H814_YJM1415D00687 (Kre2) [AJV05887.1]; H814_YJM1415P00220 (Ktr6) [AJW05741.1]
GT20 (4): H814_YJM1415B00234 (Tps1) [AJP82488.1]; H814_YJM1415M00417 (Tps3) [AJS91808.1]; H814_YJM1415M00034 (Tsl1) [AJS91461.1]; H814_YJM1415D00309 (Tps2) [AJV05531.1]
GT22 (4): H814_YJM1415G00119 (Gpi10) [AJR98198.1]; H814_YJM1415N00114 (Alg9) [AJT26930.1]; H814_YJM1415N00358 (Alg12) [AJT27158.1]; H814_YJM1415O00315 (Smp3) [AJU04321.1]
GT24 (1): H814_YJM1415O00496 (Kre5) [AJU04492.1]
GT32 (4): H814_YJM1415B00268 (Csh1) [AJP82522.1]; H814_YJM1415J00290 (Hoc1) [AJR68613.1]; H814_YJM1415G00222 (Och1) [AJR98289.1]; H814_YJM1415P00216 (Sur1) [AJW05738.1]
GT33 (1): H814_YJM1415B00220 (Alg1) [AJP82474.1]
GT34 (2): H814_YJM1415J00033 (Mnn11) [AJR68384.1]; H814_YJM1415D00472 (Mnn10) [AJV05684.1]
GT35 (1): H814_YJM1415P00429 (Gph1) [AJW05934.1]
GT39 (7): H814_YJM1415A00041 (Pmt2) [AJO97200.1]; H814_YJM1415J00357 (Pmt4) [AJR68675.1]; H814_YJM1415G00466 (Pmt6) [AJR98508.1]; H814_YJM1415O00484 (Pmt3) [AJU04480.1]; H814_YJM1415D00144 (Pmt5) [AJV05380.1]; H814_YJM1415D00532 [AJV05739.1]; H814_YJM1415D00143 (Pmt1) [AJV05379.1]
GT48 (3): H814_YJM1415G00292 (Gsc2) [AJR98354.1]; H814_YJM1415M00465 (Fks3) [AJS91854.1]; H814_YJM1415L05171 (Fks1) [AJV62097.1]
GT50 (1): H814_YJM1415J00233 (Gpi14) [AJR68563.1]
GT57 (2): H814_YJM1415O00236 (Alg8) [AJU04250.1]; H814_YJM1415O00169 (Alg6) [AJU04192.1]
GT58 (1): H814_YJM1415B00027 (Alg3) [AJP82293.1]
GT59 (1): H814_YJM1415G00496 (Die2) [AJR98535.1]
GT62 (3): H814_YJM1415M00017 (Van1) [AJS91446.1]; H814_YJM1415E00040 (Anp1) [AJU51622.1]; H814_YJM1415P00223 (Mnn9) [AJW05744.1]
GT66 (1): H814_YJM1415G00237 (Stt3) [AJR98303.1]
GT71 (6): H814_YJM1415B00122 (Mnn2) [AJP82383.1]; H814_YJM1415I00157 (Mnt3) [AJR49795.1]; H814_YJM1415J00030 (Mnn5) [AJR68381.1]; H814_YJM1415G00007 (Mnt2) [AJR98093.1]; H814_YJM1415N00391 (Mnt4) [AJT27188.1]; H814_YJM1415E00080 (Mnn1) [AJU51655.1]
GT76 (1): H814_YJM1415B00112 (Gpi18) [AJP82374.1]
CE4 (2): H814_YJM1415L05135 (Cda1) [AJV62069.1]; H814_YJM1415L05137 (Cda2) [AJV62071.1]
AA1 (3): H814_YJM1415M00201 (Fet3) [AJS91607.1]; H814_YJM1415D00709 (Gmc1) [AJV05909.1]; H814_YJM1415F00019 (Fet5) [AJV23970.1]
AA6 (3): H814_YJM1415B00159 (Rfs1) [AJP82417.1]; H814_YJM1415C00069 (Ycp4) [AJQ33667.1]; H814_YJM1415D00263 (Pst2) [AJV05490.1]
CBM18+GH16 (2): H814_YJM1415E00036 (Utr2) [AJU51618.1]; H814_YJM1415L05047 (Crr1) [AJV61988.1]
CBM21 (4): H814_YJM1415I00126 (Pig2) [AJR49767.1]; H814_YJM1415E00144 (Gip2) [AJU51714.1]; H814_YJM1415O00344 (Gac1) [AJU04349.1]; H814_YJM1415L05105 (Pig1) [AJV62040.1]
CBM48 (5): H814_YJM1415G00054 (Sip2) [AJR98138.1]; H814_YJM1415N00154 (Mdg1) [AJT26970.1]; H814_YJM1415E00112 (Gal83) [AJU51684.1]; H814_YJM1415H00208 (Crp1) [AJU19488.1]; H814_YJM1415P00088 (Uip4) [AJW05614.1]
CBM48+GH13 (1): H814_YJM1415E00069 (Glc3) [AJU51646.1]